A KEGG organism pathway
Organism: Methylotenera mobilis (Prokaryotes > Bacteria > Betaproteobacteria > Methylotenera)
Genes are placed on KEGG's reference pathway by orthology. The organism may not use every step.

## Reaction sequence 1
Step 1: 5-Phospho-alpha-D-ribose 1-diphosphate <=> 1-(5-Phospho-D-ribosyl)-ATP. 1-(5-Phospho-D-ribosyl)-ATP + Diphosphate <=> ATP + 5-Phospho-alpha-D-ribose 1-diphosphate (R01071, EC 2.4.2.17). Catalysed by ATP phosphoribosyltransferase: Mmol_0310; ATP phosphoribosyltransferase regulatory subunit: Mmol_0894.
Step 2: 1-(5-Phospho-D-ribosyl)-ATP => Phosphoribosyl-AMP. 1-(5-Phospho-D-ribosyl)-ATP + H2O <=> Phosphoribosyl-AMP + Diphosphate (R04035, EC 3.6.1.31). Catalysed by phosphoribosyl-ATP pyrophosphohydrolase: Mmol_0319.
Step 3: Phosphoribosyl-AMP => 5-(5-Phospho-D-ribosylaminoformimino)-1-(5-phosphoribosyl)-imidazole-4-carboxamide. Phosphoribosyl-AMP + H2O <=> 5-(5-Phospho-D-ribosylaminoformimino)-1-(5-phosphoribosyl)-imidazole-4-carboxamide (R04037, EC 3.5.4.19). Catalysed by phosphoribosyl-AMP cyclohydrolase: Mmol_0318.
Step 4: 5-(5-Phospho-D-ribosylaminoformimino)-1-(5-phosphoribosyl)-imidazole-4-carboxamide <=> N-(5'-Phospho-D-1'-ribulosylformimino)-5-amino-1-(5''-phospho-D-ribosyl)-4-imidazolecarboxamide (R04640, EC 5.3.1.16). Catalysed by phosphoribosylformimino-5-aminoimidazole carboxamide ribotide isomerase: Mmol_0316, Mmol_1336.
Step 5: N-(5'-Phospho-D-1'-ribulosylformimino)-5-amino-1-(5''-phospho-D-ribosyl)-4-imidazolecarboxamide => D-erythro-1-(Imidazol-4-yl)glycerol 3-phosphate. N-(5'-Phospho-D-1'-ribulosylformimino)-5-amino-1-(5''-phospho-D-ribosyl)-4-imidazolecarboxamide + L-Glutamine <=> D-erythro-1-(Imidazol-4-yl)glycerol 3-phosphate + 1-(5'-Phosphoribosyl)-5-amino-4-imidazolecarboxamide + L-Glutamate (R04558, EC 4.3.2.10). Catalysed by imidazole glycerol-phosphate synthase subunit HisF: Mmol_0317; imidazole glycerol-phosphate synthase subunit HisH: Mmol_0315.
Step 6: D-erythro-1-(Imidazol-4-yl)glycerol 3-phosphate => 3-(Imidazol-4-yl)-2-oxopropyl phosphate. D-erythro-1-(Imidazol-4-yl)glycerol 3-phosphate <=> 3-(Imidazol-4-yl)-2-oxopropyl phosphate + H2O (R03457, EC 4.2.1.19). Catalysed by imidazoleglycerol-phosphate dehydratase: Mmol_0314.
Step 7: 3-(Imidazol-4-yl)-2-oxopropyl phosphate <=> L-Histidinol phosphate. L-Histidinol phosphate + 2-Oxoglutarate <=> 3-(Imidazol-4-yl)-2-oxopropyl phosphate + L-Glutamate (R03243, EC 2.6.1.9). Catalysed by histidinol-phosphate aminotransferase: Mmol_0312, Mmol_0992.
Step 8: L-Histidinol phosphate => L-Histidinol. L-Histidinol phosphate + H2O <=> L-Histidinol + Orthophosphate (R03013, EC 3.1.3.15). Catalysed by histidinol-phosphatase: Mmol_1929.
Step 9: L-Histidinol => L-Histidinal. L-Histidinol + NAD+ <=> L-Histidinal + NADH + H+ (R03012, EC 1.1.1.23). Catalysed by histidinol dehydrogenase: Mmol_0311.
Step 10: L-Histidinal => L-Histidine. L-Histidinal + H2O + NAD+ <=> L-Histidine + NADH + H+ (R01163, EC 1.1.1.23). Catalysed by histidinol dehydrogenase: Mmol_0311.

## Further reactions
  L-Glutamate + L-Cysteine => gamma-L-Glutamyl-L-cysteine. ATP + L-Glutamate + L-Cysteine <=> ADP + Orthophosphate + gamma-L-Glutamyl-L-cysteine (R00894, EC 6.3.2.2). Catalysed by glutamate---cysteine ligase: Mmol_2263.

The pathway described above: Histidine metabolism - Methylotenera mobilis
KEGG pathway mmb00340
Class: Metabolism > Amino acid metabolism

## Modules complete in this genome
  Histidine biosynthesis, PRPP => histidine (M00026)
